# Carbohydrate metabolism > gluconeogenesis > phosphoenolpyruvate carboxykinase

Organism: Durio zibethinus
Source: MapMan bin assignment (PLAZA 5.0)

Genes assigned to this bin (5):
Duzib093G1948, Duzib147G1633, Duzib187G0826, Duzib187G1550, Duzib187G1648

Identifier: 3.10.1
Parent bin: Carbohydrate metabolism > gluconeogenesis
